Lysine biosynthesis II

Organism: Nelumbo nucifera
Source: Plant Reactome R-NNU-1119283; GO: obsolete L-lysine biosynthetic process via diaminopimelate and L-2-acetamido-6-oxoheptanedioate (GO:0033360)

Inferred computationally, by protein orthology, from the curated rice pathway; names of forms and residue numbers follow that pathway's proteins.

Part of: Amino acid biosynthesis

Steps in order:

Step 1: aspartate kinase
Inputs: L-Asp + ATP
Outputs: L-aspartyl-4-phosphate + ADP
Compartment: cytosol
Catalyst: aspartate kinase, aspartate kinase activity (EC 2.7.2.4)
Where:
  L-Asp = L-aspartate(1-)
  L-aspartyl-4-phosphate = 4-phospho-L-aspartic acid
  aspartate kinase = any of NNU_01941-RA, NNU_12062-RA
Followed by: step 2
Leads on, in another pathway, to: aspartate-semialdehyde dehydrogenase plastidic (in Lysine biosynthesis VI)

Step 2: aspartate-semialdehyde dehydrogenase
Inputs: L-aspartyl-4-phosphate + NADPH + H+
Outputs: L-aspartate-semialdehyde + NADP+ + Pi
Compartment: cytosol
Catalyst: aspartate-semialdehyde dehydrogenase, aspartate-semialdehyde dehydrogenase (NADP+) activity (EC 1.2.1.11)
Where:
  L-aspartate-semialdehyde = L-aspartic 4-semialdehyde
  aspartate-semialdehyde dehydrogenase = any of NNU_25956-RA, Homologues of semialdehyde dehydrogenase (LOC_OS03G55280.1)
  Homologues of semialdehyde dehydrogenase (LOC_OS03G55280.1) = any of NNU_17492-RA, NNU_13211-RA
Followed by: step 3
Leads on, in another pathway, to: homoserine dehydrogenase (in Homoserine biosynthesis)

Step 3: dihydrodipicolinate synthase
Inputs: L-aspartate-semialdehyde + PYR
Outputs: L-2,3-dihydrodipicolinate + 2 H2O
Compartment: cytosol
Catalyst: Homologues of dihydrodipicolinate synthase (LOC_OS04G48540.1), 4-hydroxy-tetrahydrodipicolinate synthase activity (EC 4.3.3.7)
Where:
  PYR = pyruvate
  L-2,3-dihydrodipicolinate = (S)-2,3-dihydrodipicolinic acid
  Homologues of dihydrodipicolinate synthase (LOC_OS04G48540.1) = any of NNU_06632-RA, NNU_24919-RA
Followed by: step 4
Leads on, in another pathway, to: dihydrodipicolinate reductase plastidic (in Lysine biosynthesis VI)

Step 4: dihydrodipicolinate reductase
Inputs: L-2,3-dihydrodipicolinate + NAD(P)H + H+
Outputs: tetrahydrodipicolinate + NAD(P)+
Compartment: cytosol
Catalyst: dihydrodipicolinate reductase, 4-hydroxy-tetrahydrodipicolinate reductase activity (EC 1.17.1.8)
Where:
  NAD(P)H = any of NADH, NADPH
  tetrahydrodipicolinate = (S)-2,3,4,5-tetrahydrodipicolinate(2-)
  NAD(P)+ = any of NAD+, NADP+
  dihydrodipicolinate reductase = any of NNU_08794-RA, NNU_25956-RA, NNU_07526-RA, Homologues of uncharacterized protein ycf39 (LOC_OS08G44000.1), Homologues of glyceraldehyde-3-phosphate dehydrogenase (LOC_OS04G40950.1), Homologues of glyceraldehyde-3-phosphate dehydrogenase (LOC_OS08G03290.1)
  Homologues of uncharacterized protein ycf39 (LOC_OS08G44000.1) = any of NNU_23962-RA, NNU_09624-RA, NNU_06919-RA
  Homologues of glyceraldehyde-3-phosphate dehydrogenase (LOC_OS04G40950.1) = any of NNU_22089-RA, NNU_01252-RA, NNU_07796-RA, NNU_22096-RA
  Homologues of glyceraldehyde-3-phosphate dehydrogenase (LOC_OS08G03290.1) = any of NNU_22089-RA, NNU_01252-RA, NNU_07796-RA, NNU_22096-RA

Step 5: diaminopimelate epimerase
Inputs: L,L-diaminopimelate
Outputs: meso-diaminopimelate
Compartment: cytosol
Catalyst: NNU_15186-RA, diaminopimelate epimerase activity (EC 5.1.1.7)
Where:
  L,L-diaminopimelate = LL-2,6-diaminopimelic acid
  meso-diaminopimelate = meso-2,6-diaminopimelic acid
Followed by: step 6
Leads on, in another pathway, to: diaminopimelate decarboxylase plastidic (in Lysine biosynthesis VI)

Step 6: diaminopimelate decarboxylase
Inputs: meso-diaminopimelate
Outputs: CO2 + L-Lys
Compartment: cytosol
Catalyst: Homologues of pyridoxal-dependent decarboxylase protein (LOC_OS02G24354.1), diaminopimelate decarboxylase activity (EC 4.1.1.20)
Where:
  L-Lys = L-lysinium(1+)
  Homologues of pyridoxal-dependent decarboxylase protein (LOC_OS02G24354.1) = any of NNU_16084-RA, NNU_05320-RA, NNU_23916-RA, NNU_17131-RA, NNU_10788-RA, NNU_04738-RA, NNU_05318-RA

Genes (24): NNU_01252-RA, NNU_01941-RA, NNU_04738-RA, NNU_05318-RA, NNU_05320-RA, NNU_06632-RA, NNU_06919-RA, NNU_07526-RA, NNU_07796-RA, NNU_08794-RA, NNU_09624-RA, NNU_10788-RA, NNU_12062-RA, NNU_13211-RA, NNU_15186-RA, NNU_16084-RA, NNU_17131-RA, NNU_17492-RA, NNU_22089-RA, NNU_22096-RA, NNU_23916-RA, NNU_23962-RA, NNU_24919-RA, NNU_25956-RA